# Glycerolipid metabolism - Corynebacterium halotolerans
KEGG pathway chn00561
Organism: Corynebacterium halotolerans (Prokaryotes > Bacteria > Actinomycetota > Corynebacterium)
Genes are placed on KEGG's reference pathway by orthology. The organism may not use every step.
Class: Metabolism > Lipid metabolism

## Sulfoquinovosyldiacylglycerol (SQDG) biosynthesis, glucose-1P => SQDG (module M01048, partly present)
Step 1: D-Glucose 1-phosphate => UDP-glucose. Reaction R00289. No gene is listed for this step.
Step 2: UDP-glucose => UDP-6-sulfoquinovose. UDP-glucose + Sulfite <=> UDP-6-sulfoquinovose + H2O (R05775, EC 3.13.1.1). Catalysed by UDP-sulfoquinovose synthase: A605_04645.
Step 3: UDP-6-sulfoquinovose + 1,2-Diacyl-sn-glycerol => Sulfoquinovosyldiacylglycerol. UDP-6-sulfoquinovose + 1,2-Diacyl-sn-glycerol <=> Sulfoquinovosyldiacylglycerol + UDP (R06867). Catalysed by sulfoquinovosyltransferase: A605_04640.

## Further reactions
- 1-Acyl-sn-glycerol 3-phosphate => Phosphatidate. Phosphatidate + CoA <=> 1-Acyl-sn-glycerol 3-phosphate + Acyl-CoA (R02241, EC 2.3.1.51). Catalysed by 1-acyl-sn-glycerol-3-phosphate acyltransferase: A605_09580.
- 1,2-Diacyl-sn-glycerol => Triacylglycerol. Triacylglycerol + CoA <=> 1,2-Diacyl-sn-glycerol + Acyl-CoA (R02251, EC 2.3.1.20). Catalysed by diacylglycerol O-acyltransferase / trehalose O-mycolyltransferase / mycolyltransferase Ag85: A605_13115.
- sn-Glycerol 3-phosphate => Glycerol. sn-Glycerol 3-phosphate + H2O <=> Glycerol + Orthophosphate (R00841, EC 3.1.3.21). Catalysed by glycerol-1-phosphatase: A605_06900.
- Glycerol => sn-Glycerol 3-phosphate. ATP + Glycerol <=> ADP + sn-Glycerol 3-phosphate (R00847, EC 2.7.1.30). Catalysed by glycerol kinase: glpK (A605_13170).
- D-Glyceraldehyde <=> D-Glycerate. D-Glyceraldehyde + NAD+ + H2O <=> D-Glycerate + NADH + H+ (R01752, EC 1.2.1.3). Catalysed by aldehyde dehydrogenase (NAD+): A605_00840, A605_02615.
- D-Glycerate => 2-Phospho-D-glycerate. D-Glycerate + ATP <=> 2-Phospho-D-glycerate + ADP (R08572, EC 2.7.1.165). Catalysed by glycerate 2-kinase: A605_00740, A605_09110.
- Glycerol <=> D-Glyceraldehyde. Glycerol + NADP+ <=> D-Glyceraldehyde + NADPH + H+ (R01041, EC 1.1.1.2). Catalysed by alcohol dehydrogenase (NADP+): A605_01160.
